Carbon metabolism in Zygosaccharomyces rouxii (part 2 of 2)
Subsystem of ecModel_batch_improved (Yeast-Species-GEMs, ec_Zygosaccharomyces_rouxii_GEM), a genome-scale metabolic model of Zygosaccharomyces rouxii. It holds 216 reactions and 89 genes.

111. glycine-cleavage complex (lipoylprotein) (No1) (r_0507No1)
   S(8)-aminomethyldihydrolipoylprotein [mitochondrion] + THF [mitochondrion] + 3.0899e-07 prot_C5DPI0 [cytoplasm] + 3.0899e-07 prot_C5DSK7 [cytoplasm] + 3.0899e-07 prot_C5DXA8 [cytoplasm] + 3.0899e-07 prot_C5E4R6 [cytoplasm] => 5,10-methylenetetrahydrofolate [mitochondrion] + ammonium [mitochondrion] + dihydrolipoylprotein [mitochondrion]
   Genes: C5DSK7_ZYGRC and C5DPI0_ZYGRC and C5DXA8_ZYGRC and C5E4R6_ZYGRC

112. glycine-cleavage complex (lipoylprotein) (No1) (r_0508No1)
   dihydrolipoylprotein [mitochondrion] + NAD [mitochondrion] + 3.0899e-07 prot_C5DPI0 [cytoplasm] + 3.0899e-07 prot_C5DSK7 [cytoplasm] + 3.0899e-07 prot_C5DXA8 [cytoplasm] + 3.0899e-07 prot_C5E4R6 [cytoplasm] => H+ [mitochondrion] + lipoylprotein [mitochondrion] + NADH [mitochondrion]
   Genes: C5DSK7_ZYGRC and C5DPI0_ZYGRC and C5DXA8_ZYGRC and C5E4R6_ZYGRC

113. glycine hydroxymethyltransferase (No2) (r_0503No2)
   1.8519e-05 prot_C5DX90 [cytoplasm] + pmet_r_0503 [mitochondrion] => 5,10-methylenetetrahydrofolate [mitochondrion] + H2O [mitochondrion] + L-glycine [mitochondrion]
   Genes: C5DX90_ZYGRC

114. glycine hydroxymethyltransferase (reversible) (No2) (r_0503_REVNo2)
   1.7581e-05 prot_C5DX90 [cytoplasm] + pmet_r_0503_REV [mitochondrion] => L-serine [mitochondrion] + THF [mitochondrion]
   Genes: C5DX90_ZYGRC

115. glycine-cleavage complex (lipoamide) (No2) (r_0505No2)
   3.0899e-07 prot_C5DXA8 [cytoplasm] + pmet_r_0505 [mitochondrion] + 3.0899e-07 prot_C5DP90 [cytoplasm] + 3.0899e-07 prot_C5DY60 [cytoplasm] => H+ [mitochondrion] + lipoamide [mitochondrion] + NADH [mitochondrion]
   Genes: C5DY60_ZYGRC and C5DXA8_ZYGRC and C5DP90_ZYGRC

116. succinate-CoA ligase (ADP-forming) (No1) (r_1022No1)
   ADP [mitochondrion] + phosphate [mitochondrion] + succinyl-CoA [mitochondrion] + 1.382e-06 prot_C5DW24 [cytoplasm] + 1.382e-06 prot_C5DYJ8 [cytoplasm] => ATP [mitochondrion] + CoA [mitochondrion] + succinate [mitochondrion]
   Genes: C5DYJ8_ZYGRC and C5DW24_ZYGRC

117. succinate dehydrogenase (ubiquinone-6) (No1) (r_1021No1)
   succinate [mitochondrion] + ubiquinone-6 [mitochondrion] + 1.6633e-06 prot_C5DSX9 [cytoplasm] + 1.6633e-06 prot_C5DTR7 [cytoplasm] + 1.6633e-06 prot_C5DZW6 [cytoplasm] + 1.6633e-06 prot_C5E1E5 [cytoplasm] => fumarate [mitochondrion] + ubiquinol-6 [mitochondrion]
   Genes: ZYRO0C03828g [C5DSX9_ZYGRC] and C5DTR7_ZYGRC and C5E1E5_ZYGRC and C5DZW6_ZYGRC

118. fumarase (r_0451), EC 4.2.1.2
   fumarate + H2O => (S)-malate  (mitochondrion)
   Genes: C5DTE8_ZYGRC

119. malic enzyme (NAD) (r_0718), EC 1.1.1.38
   (S)-malate + NAD => CO2 + NADH + pyruvate  (mitochondrion)
   Genes: C5DQP3_ZYGRC

120. pyruvate dehydrogenase (No1) (r_0961No1)
   CoA [mitochondrion] + NAD [mitochondrion] + pyruvate [mitochondrion] + 3.9739e-06 prot_C5DXA8 [cytoplasm] + 3.9739e-06 prot_C5DP81 [cytoplasm] + 3.9739e-06 prot_C5DQ72 [cytoplasm] + 3.9739e-06 prot_C5DSP9 [cytoplasm] => acetyl-CoA [mitochondrion] + CO2 [mitochondrion] + NADH [mitochondrion]
   Genes: C5DQ72_ZYGRC and C5DSP9_ZYGRC and C5DXA8_ZYGRC and C5DP81_ZYGRC

121. acetyl-CoA C-acetyltransferase (r_0104), EC 2.3.1.9
   2 acetyl-CoA => acetoacetyl-CoA + CoA  (mitochondrion)
   Genes: C5DPE5_ZYGRC

122. acetyl-CoA C-acetyltransferase (reversible) (r_0104_REV), EC 2.3.1.9
   acetoacetyl-CoA + CoA => 2 acetyl-CoA  (mitochondrion)
   Genes: C5DPE5_ZYGRC

123. citrate synthase (r_0300), EC 2.3.3.1
   acetyl-CoA + H2O + oxaloacetate => citrate + CoA + H+  (mitochondrion)
   Genes: C5E4A5_ZYGRC or C5DXE7_ZYGRC

124. citrate to cis-aconitate(3-) (arm) (arm_r_0302)
   citrate => pmet_r_0302  (mitochondrion)
   Genes: C5DUM4_ZYGRC or C5E1M3_ZYGRC

125. citrate to cis-aconitate(3-) (No1) (r_0302No1)
   1.382e-10 prot_C5DUM4 [cytoplasm] + pmet_r_0302 [mitochondrion] => cis-aconitate [mitochondrion] + H2O [mitochondrion]
   Genes: C5DUM4_ZYGRC

126. cis-aconitate(3-) to isocitrate (arm) (arm_r_0280)
   cis-aconitate + H2O => pmet_r_0280  (mitochondrion)
   Genes: C5DUM4_ZYGRC or C5E1M3_ZYGRC

127. cis-aconitate(3-) to isocitrate (No1) (r_0280No1)
   pmet_r_0280 [mitochondrion] + 1.382e-10 prot_C5DUM4 [cytoplasm] => isocitrate [mitochondrion]
   Genes: C5DUM4_ZYGRC

128. isocitrate dehydrogenase (NAD+) (r_0658), EC 1.1.1.41
   isocitrate + NAD => 2-oxoglutarate + CO2 + NADH  (mitochondrion)
   Genes: C5DV03_ZYGRC and C5DW19_ZYGRC

129. isocitrate dehydrogenase (arm) (arm_r_2131)
   isocitrate + NADP(+) => pmet_r_2131  (mitochondrion)
   Genes: ZYRO0E05016g [C5E4D4_ZYGRC] or C5DRZ2_ZYGRC

130. isocitrate dehydrogenase (No1) (r_2131No1)
   4.7646e-06 prot_C5E4D4 [cytoplasm] + pmet_r_2131 [mitochondrion] => 2-oxoglutarate [mitochondrion] + CO2 [mitochondrion] + NADPH [mitochondrion]
   Genes: ZYRO0E05016g [C5E4D4_ZYGRC]

131. isocitrate dehydrogenase (No2) (r_2131No2)
   4.7646e-06 prot_C5DRZ2 [cytoplasm] + pmet_r_2131 [mitochondrion] => 2-oxoglutarate [mitochondrion] + CO2 [mitochondrion] + NADPH [mitochondrion]
   Genes: C5DRZ2_ZYGRC

132. cis-aconitate(3-) to isocitrate (reversible) (arm) (arm_r_0280_REV)
   isocitrate => pmet_r_0280_REV  (mitochondrion)
   Genes: C5DUM4_ZYGRC or C5E1M3_ZYGRC

133. cis-aconitate(3-) to isocitrate (reversible) (No1) (r_0280_REVNo1)
   1.382e-10 prot_C5DUM4 [cytoplasm] + pmet_r_0280_REV [mitochondrion] => cis-aconitate [mitochondrion] + H2O [mitochondrion]
   Genes: C5DUM4_ZYGRC

134. citrate to cis-aconitate(3-) (reversible) (arm) (arm_r_0302_REV)
   cis-aconitate + H2O => pmet_r_0302_REV  (mitochondrion)
   Genes: C5DUM4_ZYGRC or C5E1M3_ZYGRC

135. citrate to cis-aconitate(3-) (reversible) (No1) (r_0302_REVNo1)
   1.382e-10 prot_C5DUM4 [cytoplasm] + pmet_r_0302_REV [mitochondrion] => citrate [mitochondrion]
   Genes: C5DUM4_ZYGRC

136. citrate to cis-aconitate(3-) (reversible) (No2) (r_0302_REVNo2)
   1.382e-10 prot_C5E1M3 [cytoplasm] + pmet_r_0302_REV [mitochondrion] => citrate [mitochondrion]
   Genes: C5E1M3_ZYGRC

137. cis-aconitate(3-) to isocitrate (reversible) (No2) (r_0280_REVNo2)
   1.382e-10 prot_C5E1M3 [cytoplasm] + pmet_r_0280_REV [mitochondrion] => cis-aconitate [mitochondrion] + H2O [mitochondrion]
   Genes: C5E1M3_ZYGRC

138. cis-aconitate(3-) to isocitrate (No2) (r_0280No2)
   pmet_r_0280 [mitochondrion] + 1.382e-10 prot_C5E1M3 [cytoplasm] => isocitrate [mitochondrion]
   Genes: C5E1M3_ZYGRC

139. citrate to cis-aconitate(3-) (No2) (r_0302No2)
   1.382e-10 prot_C5E1M3 [cytoplasm] + pmet_r_0302 [mitochondrion] => cis-aconitate [mitochondrion] + H2O [mitochondrion]
   Genes: C5E1M3_ZYGRC

140. malic enzyme (NADP) (r_0719), EC 1.1.1.38
   (S)-malate + NADP(+) => CO2 + NADPH + pyruvate  (mitochondrion)
   Genes: C5DQP3_ZYGRC

141. fumarase (reversible) (r_0451_REV), EC 4.2.1.2
   (S)-malate => fumarate + H2O  (mitochondrion)
   Genes: C5DTE8_ZYGRC

142. succinate dehydrogenase (ubiquinone-6) (reversible) (No1) (r_1021_REVNo1)
   fumarate [mitochondrion] + ubiquinol-6 [mitochondrion] + 4.6296e-06 prot_C5DSX9 [cytoplasm] + 4.6296e-06 prot_C5DTR7 [cytoplasm] + 4.6296e-06 prot_C5DZW6 [cytoplasm] + 4.6296e-06 prot_C5E1E5 [cytoplasm] => succinate [mitochondrion] + ubiquinone-6 [mitochondrion]
   Genes: ZYRO0C03828g [C5DSX9_ZYGRC] and C5DTR7_ZYGRC and C5E1E5_ZYGRC and C5DZW6_ZYGRC

143. malate dehydrogenase (No1) (r_0713No1)
   (S)-malate [mitochondrion] + NAD [mitochondrion] + 1.5432e-05 prot_C5E3W9 [cytoplasm] => H+ [mitochondrion] + NADH [mitochondrion] + oxaloacetate [mitochondrion]
   Genes: C5E3W9_ZYGRC

144. 2-methylcitrate synthase (r_0028), EC 2.3.3.1
   H2O + oxaloacetate + propionyl-CoA => 2-methylcitrate + CoA + H+  (mitochondrion)
   Genes: C5DXE7_ZYGRC

145. malate dehydrogenase (reversible) (No1) (r_0713_REVNo1)
   H+ [mitochondrion] + NADH [mitochondrion] + oxaloacetate [mitochondrion] + 6.101e-08 prot_C5E3W9 [cytoplasm] => (S)-malate [mitochondrion] + NAD [mitochondrion]
   Genes: C5E3W9_ZYGRC

146. O-acetylhomoserine (thiol)-lyase (r_0812), EC 2.5.1.47, 2.5.1.49
   methanethiol + O-acetyl-L-homoserine => acetate + H+ + L-methionine  (cytoplasm)
   Genes: C5E1M5_ZYGRC

147. O-acetylhomoserine (thiol)-lyase (r_0813), EC 2.5.1.47, 2.5.1.49
   hydrogen sulfide + O-acetyl-L-homoserine => acetate + H+ + L-homocysteine  (cytoplasm)
   Genes: C5E1M5_ZYGRC

148. acetyl-CoA synthetase (arm) (arm_r_0113)
   acetate + ATP + CoA => pmet_r_0113  (mitochondrion)
   Genes: C5DSJ7_ZYGRC or C5DYN3_ZYGRC

149. acetyl-CoA synthetase (No1) (r_0113No1)
   4.1708e-06 prot_C5DSJ7 [cytoplasm] + pmet_r_0113 [mitochondrion] => acetyl-CoA [mitochondrion] + AMP [mitochondrion] + diphosphate [mitochondrion]
   Genes: C5DSJ7_ZYGRC

150. acetyl-CoA synthetase (No2) (r_0113No2)
   4.1708e-06 prot_C5DYN3 [cytoplasm] + pmet_r_0113 [mitochondrion] => acetyl-CoA [mitochondrion] + AMP [mitochondrion] + diphosphate [mitochondrion]
   Genes: C5DYN3_ZYGRC

151. acetyl-CoA synthetase nuclear (arm) (arm_r_0114)
   acetate + ATP + CoA => pmet_r_0114  (nucleus)
   Genes: C5DSJ7_ZYGRC or C5DYN3_ZYGRC

152. acetyl-CoA synthetase nuclear (No1) (r_0114No1)
   4.1708e-06 prot_C5DSJ7 [cytoplasm] + pmet_r_0114 [nucleus] => acetyl-CoA [nucleus] + AMP [nucleus] + diphosphate [nucleus]
   Genes: C5DSJ7_ZYGRC

153. acetyl-CoA synthetase nuclear (No2) (r_0114No2)
   4.1708e-06 prot_C5DYN3 [cytoplasm] + pmet_r_0114 [nucleus] => acetyl-CoA [nucleus] + AMP [nucleus] + diphosphate [nucleus]
   Genes: C5DYN3_ZYGRC

154. aldehyde dehydrogenase (2-methylbutanol, NAD) (arm) (arm_r_0166)
   2-methylbutanal + H+ + NADH => pmet_r_0166  (cytoplasm)
   Genes: ZYRO0C12562g [C5DTZ6_ZYGRC] or ZYRO0G03410g [C5DZD3_ZYGRC] or ZYRO0C12562g [C5DTZ6_ZYGRC] or C5DYB4_ZYGRC

155. aldehyde dehydrogenase (2-methylbutanol, NAD) (No1) (r_0166No1)
   pmet_r_0166 + 8.0515e-06 prot_C5DTZ6 => 2-methylbutanol + NAD  (cytoplasm)
   Genes: ZYRO0C12562g [C5DTZ6_ZYGRC]

156. aldehyde dehydrogenase (2-methylbutanol, NAD) (No2) (r_0166No2)
   pmet_r_0166 + 8.0515e-06 prot_C5DZD3 => 2-methylbutanol + NAD  (cytoplasm)
   Genes: ZYRO0G03410g [C5DZD3_ZYGRC]

157. aldehyde dehydrogenase (2-methylbutanol, NAD) (No3) (r_0166No3)
   pmet_r_0166 + 8.0515e-06 prot_C5DYB4 => 2-methylbutanol + NAD  (cytoplasm)
   Genes: ZYRO0C12562g [C5DTZ6_ZYGRC]

158. aldehyde dehydrogenase (2-phenylethanol, NAD) (arm) (arm_r_0169)
   H+ + NADH + phenylacetaldehyde => pmet_r_0169  (cytoplasm)
   Genes: ZYRO0C12562g [C5DTZ6_ZYGRC] or ZYRO0G03410g [C5DZD3_ZYGRC] or ZYRO0C12562g [C5DTZ6_ZYGRC] or C5DYB4_ZYGRC

159. aldehyde dehydrogenase (2-phenylethanol, NAD) (No1) (r_0169No1)
   8.0515e-06 prot_C5DTZ6 + pmet_r_0169 => 2-phenylethanol + NAD  (cytoplasm)
   Genes: ZYRO0C12562g [C5DTZ6_ZYGRC]

160. aldehyde dehydrogenase (2-phenylethanol, NAD) (No2) (r_0169No2)
   8.0515e-06 prot_C5DZD3 + pmet_r_0169 => 2-phenylethanol + NAD  (cytoplasm)
   Genes: ZYRO0G03410g [C5DZD3_ZYGRC]

161. aldehyde dehydrogenase (2-phenylethanol, NAD) (No3) (r_0169No3)
   8.0515e-06 prot_C5DYB4 + pmet_r_0169 => 2-phenylethanol + NAD  (cytoplasm)
   Genes: ZYRO0C12562g [C5DTZ6_ZYGRC]

162. aldehyde dehydrogenase (isoamyl alcohol, NAD) (arm) (arm_r_0179)
   3-methylbutanal + H+ + NADH => pmet_r_0179  (cytoplasm)
   Genes: ZYRO0C12562g [C5DTZ6_ZYGRC] or ZYRO0G03410g [C5DZD3_ZYGRC] or ZYRO0C12562g [C5DTZ6_ZYGRC] or C5DYB4_ZYGRC

163. aldehyde dehydrogenase (isoamyl alcohol, NAD) (No1) (r_0179No1)
   8.0515e-06 prot_C5DTZ6 + pmet_r_0179 => isoamylol + NAD  (cytoplasm)
   Genes: ZYRO0C12562g [C5DTZ6_ZYGRC]

164. aldehyde dehydrogenase (isoamyl alcohol, NAD) (No2) (r_0179No2)
   8.0515e-06 prot_C5DZD3 + pmet_r_0179 => isoamylol + NAD  (cytoplasm)
   Genes: ZYRO0G03410g [C5DZD3_ZYGRC]

165. aldehyde dehydrogenase (isoamyl alcohol, NAD) (No3) (r_0179No3)
   8.0515e-06 prot_C5DYB4 + pmet_r_0179 => isoamylol + NAD  (cytoplasm)
   Genes: ZYRO0C12562g [C5DTZ6_ZYGRC]

166. aldehyde dehydrogenase (isobutyl alcohol, NAD) (arm) (arm_r_0182)
   H+ + isobutyraldehyde + NADH => pmet_r_0182  (cytoplasm)
   Genes: ZYRO0C12562g [C5DTZ6_ZYGRC] or ZYRO0G03410g [C5DZD3_ZYGRC] or ZYRO0C12562g [C5DTZ6_ZYGRC] or C5DYB4_ZYGRC

167. aldehyde dehydrogenase (isobutyl alcohol, NAD) (No1) (r_0182No1)
   8.0515e-06 prot_C5DTZ6 + pmet_r_0182 => isobutanol + NAD  (cytoplasm)
   Genes: ZYRO0C12562g [C5DTZ6_ZYGRC]

168. aldehyde dehydrogenase (isobutyl alcohol, NAD) (No2) (r_0182No2)
   8.0515e-06 prot_C5DZD3 + pmet_r_0182 => isobutanol + NAD  (cytoplasm)
   Genes: ZYRO0G03410g [C5DZD3_ZYGRC]

169. aldehyde dehydrogenase (isobutyl alcohol, NAD) (No3) (r_0182No3)
   8.0515e-06 prot_C5DYB4 + pmet_r_0182 => isobutanol + NAD  (cytoplasm)
   Genes: ZYRO0C12562g [C5DTZ6_ZYGRC]

170. aldehyde dehydrogenase (tryptophol, NAD) (arm) (arm_r_0186)
   H+ + indol-3-ylacetaldehyde + NADH => pmet_r_0186  (cytoplasm)
   Genes: ZYRO0C12562g [C5DTZ6_ZYGRC] or ZYRO0G03410g [C5DZD3_ZYGRC] or ZYRO0C12562g [C5DTZ6_ZYGRC] or C5DYB4_ZYGRC

171. aldehyde dehydrogenase (tryptophol, NAD) (No1) (r_0186No1)
   8.0515e-06 prot_C5DTZ6 + pmet_r_0186 => NAD + tryptophol  (cytoplasm)
   Genes: ZYRO0C12562g [C5DTZ6_ZYGRC]

172. aldehyde dehydrogenase (tryptophol, NAD) (No2) (r_0186No2)
   8.0515e-06 prot_C5DZD3 + pmet_r_0186 => NAD + tryptophol  (cytoplasm)
   Genes: ZYRO0G03410g [C5DZD3_ZYGRC]

173. aldehyde dehydrogenase (tryptophol, NAD) (No3) (r_0186No3)
   8.0515e-06 prot_C5DYB4 + pmet_r_0186 => NAD + tryptophol  (cytoplasm)
   Genes: ZYRO0C12562g [C5DTZ6_ZYGRC]

174. catalase (arm) (arm_r_0255)
   2 hydrogen peroxide => pmet_r_0255  (cytoplasm)
   Genes: ZYRO0C17842g [C5DUL9_ZYGRC] or ZYRO0G22462g [C5E1N5_ZYGRC]

175. catalase (No1) (r_0255No1)
   pmet_r_0255 + 2.0129e-05 prot_C5DUL9 => 2 H2O + oxygen  (cytoplasm)
   Genes: ZYRO0C17842g [C5DUL9_ZYGRC]

176. catalase (No2) (r_0255No2)
   pmet_r_0255 + 2.0129e-05 prot_C5E1N5 => 2 H2O + oxygen  (cytoplasm)
   Genes: ZYRO0G22462g [C5E1N5_ZYGRC]

177. catalase (arm) (arm_r_0256)
   2 hydrogen peroxide => pmet_r_0256  (peroxisome)
   Genes: C5DXX0_ZYGRC or ZYRO0E10318g [C5E502_ZYGRC] or ZYRO0E10318g [C5E502_ZYGRC]

178. catalase (No1) (r_0256No1)
   pmet_r_0256 [peroxisome] + 2.2222e-09 prot_C5DXX0 [cytoplasm] => 2 H2O [peroxisome] + oxygen [peroxisome]
   Genes: C5DXX0_ZYGRC

179. catalase (No2) (r_0256No2)
   pmet_r_0256 [peroxisome] + 2.2222e-09 prot_C5E502 [cytoplasm] => 2 H2O [peroxisome] + oxygen [peroxisome]
   Genes: ZYRO0E10318g [C5E502_ZYGRC]

180. hexokinase (D-fructose:ATP) (arm) (arm_r_0533)
   ATP + D-fructose => pmet_r_0533  (cytoplasm)
   Genes: C5DS77_ZYGRC or C5E4Z1_ZYGRC

181. hexokinase (D-fructose:ATP) (No1) (r_0533No1)
   pmet_r_0533 + 4.9781e-06 prot_C5DS77 => ADP + D-fructose 6-phosphate + H+  (cytoplasm)
   Genes: C5DS77_ZYGRC

182. hexokinase (D-fructose:ATP) (No2) (r_0533No2)
   pmet_r_0533 + 4.9781e-06 prot_C5E4Z1 => ADP + D-fructose 6-phosphate + H+  (cytoplasm)
   Genes: C5E4Z1_ZYGRC

183. hexokinase (D-glucose:ATP) (arm) (arm_r_0534)
   ATP + D-glucose => pmet_r_0534  (cytoplasm)
   Genes: C5DS77_ZYGRC or ZYRO0F17864g [C5DZ34_ZYGRC] or C5E4Z1_ZYGRC

184. hexokinase (D-glucose:ATP) (No1) (r_0534No1)
   4.9781e-06 prot_C5DS77 + pmet_r_0534 => ADP + D-glucose 6-phosphate + H+  (cytoplasm)
   Genes: C5DS77_ZYGRC

185. hexokinase (D-glucose:ATP) (No2) (r_0534No2)
   pmet_r_0534 + 4.9781e-06 prot_C5DZ34 => ADP + D-glucose 6-phosphate + H+  (cytoplasm)
   Genes: ZYRO0F17864g [C5DZ34_ZYGRC]

186. hexokinase (D-glucose:ATP) (No3) (r_0534No3)
   4.9781e-06 prot_C5E4Z1 + pmet_r_0534 => ADP + D-glucose 6-phosphate + H+  (cytoplasm)
   Genes: C5E4Z1_ZYGRC

187. hexokinase (D-mannose:ATP) (arm) (arm_r_0535)
   ATP + D-mannose => pmet_r_0535  (cytoplasm)
   Genes: C5DS77_ZYGRC or C5E4Z1_ZYGRC

188. hexokinase (D-mannose:ATP) (No1) (r_0535No1)
   4.9781e-06 prot_C5DS77 + pmet_r_0535 => ADP + D-mannose 6-phosphate + H+  (cytoplasm)
   Genes: C5DS77_ZYGRC

189. hexokinase (D-mannose:ATP) (No2) (r_0535No2)
   4.9781e-06 prot_C5E4Z1 + pmet_r_0535 => ADP + D-mannose 6-phosphate + H+  (cytoplasm)
   Genes: C5E4Z1_ZYGRC

190. isocitrate dehydrogenase (NADP+), peroxisomal (arm) (arm_r_0661)
   isocitrate + NADP(+) => pmet_r_0661  (peroxisome)
   Genes: ZYRO0E05016g [C5E4D4_ZYGRC] or C5DRZ2_ZYGRC

191. isocitrate dehydrogenase (NADP+), peroxisomal (No1) (r_0661No1)
   4.7646e-06 prot_C5E4D4 [cytoplasm] + pmet_r_0661 [peroxisome] => 2-oxoglutarate [peroxisome] + CO2 [peroxisome] + NADPH [peroxisome]
   Genes: ZYRO0E05016g [C5E4D4_ZYGRC]

192. isocitrate dehydrogenase (NADP+), peroxisomal (No2) (r_0661No2)
   4.7646e-06 prot_C5DRZ2 [cytoplasm] + pmet_r_0661 [peroxisome] => 2-oxoglutarate [peroxisome] + CO2 [peroxisome] + NADPH [peroxisome]
   Genes: C5DRZ2_ZYGRC

193. L-threonine deaminase (No1) (r_0693No1)
   L-threonine [mitochondrion] + 9.6787e-07 prot_C5DQT2 [cytoplasm] => 2-oxobutanoate [mitochondrion] + ammonium [mitochondrion]
   Genes: C5DQT2_ZYGRC

194. tetrahydrofolate aminomethyltransferase (No1) (r_1030No1)
   5,10-methenyl-THF [mitochondrion] + H2O [mitochondrion] + 3.0899e-07 prot_C5DPI0 [cytoplasm] + 3.0899e-07 prot_C5DSK7 [cytoplasm] + 3.0899e-07 prot_C5DXA8 [cytoplasm] + 3.0899e-07 prot_C5E4R6 [cytoplasm] => 5-formyltetrahydrofolic acid [mitochondrion] + H+ [mitochondrion]
   Genes: C5DSK7_ZYGRC and C5DPI0_ZYGRC and C5DXA8_ZYGRC and C5E4R6_ZYGRC

195. alanine glyoxylate aminotransferase (r_0156), EC 2.6.1.44
   glyoxylate + L-alanine => L-glycine + pyruvate  (cytoplasm)
   Genes: C5DX89_ZYGRC

196. isocitrate lyase (r_0662), EC 4.1.3.1, 4.1.3.30
   isocitrate => glyoxylate + succinate  (cytoplasm)
   Genes: C5DTG2_ZYGRC

197. citrate to cis-aconitate(3-), cytoplasmic (arm) (arm_r_0303)
   citrate => pmet_r_0303  (cytoplasm)
   Genes: C5DUM4_ZYGRC or C5E1M3_ZYGRC

198. citrate to cis-aconitate(3-), cytoplasmic (No1) (r_0303No1)
   1.382e-10 prot_C5DUM4 + pmet_r_0303 => cis-aconitate + H2O  (cytoplasm)
   Genes: C5DUM4_ZYGRC

199. cis-aconitate(3-) to isocitrate (arm) (arm_r_2305)
   cis-aconitate + H2O => pmet_r_2305  (cytoplasm)
   Genes: C5DUM4_ZYGRC or C5E1M3_ZYGRC

200. cis-aconitate(3-) to isocitrate (No1) (r_2305No1)
   1.382e-10 prot_C5DUM4 + pmet_r_2305 => isocitrate  (cytoplasm)
   Genes: C5DUM4_ZYGRC

201. cis-aconitate(3-) to isocitrate (reversible) (arm) (arm_r_2305_REV)
   isocitrate => pmet_r_2305_REV  (cytoplasm)
   Genes: C5DUM4_ZYGRC or C5E1M3_ZYGRC

202. cis-aconitate(3-) to isocitrate (reversible) (No1) (r_2305_REVNo1)
   1.382e-10 prot_C5DUM4 + pmet_r_2305_REV => cis-aconitate + H2O  (cytoplasm)
   Genes: C5DUM4_ZYGRC

203. citrate to cis-aconitate(3-), cytoplasmic (reversible) (arm) (arm_r_0303_REV)
   cis-aconitate + H2O => pmet_r_0303_REV  (cytoplasm)
   Genes: C5DUM4_ZYGRC or C5E1M3_ZYGRC

204. citrate to cis-aconitate(3-), cytoplasmic (reversible) (No1) (r_0303_REVNo1)
   1.382e-10 prot_C5DUM4 + pmet_r_0303_REV => citrate  (cytoplasm)
   Genes: C5DUM4_ZYGRC

205. citrate to cis-aconitate(3-), cytoplasmic (reversible) (No2) (r_0303_REVNo2)
   1.382e-10 prot_C5E1M3 + pmet_r_0303_REV => citrate  (cytoplasm)
   Genes: C5E1M3_ZYGRC

206. cis-aconitate(3-) to isocitrate (reversible) (No2) (r_2305_REVNo2)
   1.382e-10 prot_C5E1M3 + pmet_r_2305_REV => cis-aconitate + H2O  (cytoplasm)
   Genes: C5E1M3_ZYGRC

207. cis-aconitate(3-) to isocitrate (No2) (r_2305No2)
   1.382e-10 prot_C5E1M3 + pmet_r_2305 => isocitrate  (cytoplasm)
   Genes: C5E1M3_ZYGRC

208. citrate to cis-aconitate(3-), cytoplasmic (No2) (r_0303No2)
   1.382e-10 prot_C5E1M3 + pmet_r_0303 => cis-aconitate + H2O  (cytoplasm)
   Genes: C5E1M3_ZYGRC

209. formaldehyde dehydrogenase (No1) (r_0443No1)
   formaldehyde + glutathione + NAD + 3.1458e-06 prot_C5DYB4 => H+ + NADH + S-formylglutathione  (cytoplasm)
   Genes: C5DYB4_ZYGRC

210. S-formylglutathione hydralase (No1) (r_0987No1)
   H2O + S-formylglutathione + 2.3946e-06 prot_C5E1H2 => formate + glutathione + H+  (cytoplasm)
   Genes: ZYRO0G20944g [C5E1H2_ZYGRC]

211. formate dehydrogenase (arm) (arm_r_0445)
   formate + NAD => pmet_r_0445  (cytoplasm)
   Genes: ZYRO0G18876g [C5E184_ZYGRC] or ZYRO0G19866g [C5E1C4_ZYGRC] or ZYRO0G19866g [C5E1C4_ZYGRC] or ZYRO0G19866g [C5E1C4_ZYGRC]

212. formate dehydrogenase (No1) (r_0445No1)
   pmet_r_0445 + 8.9606e-06 prot_C5E184 => CO2 + NADH  (cytoplasm)
   Genes: ZYRO0G18876g [C5E184_ZYGRC]

213. formate dehydrogenase (No2) (r_0445No2)
   pmet_r_0445 + 8.9606e-06 prot_C5E1C4 => CO2 + NADH  (cytoplasm)
   Genes: ZYRO0G19866g [C5E1C4_ZYGRC]

214. S-formylglutathione hydralase (reversible) (No1) (r_0987_REVNo1)
   formate + glutathione + H+ + 2.3946e-06 prot_C5E1H2 => H2O + S-formylglutathione  (cytoplasm)
   Genes: ZYRO0G20944g [C5E1H2_ZYGRC]

215. itaconate-CoA ligase (ADP-forming) (No1) (r_0668No1)
   ATP [mitochondrion] + CoA [mitochondrion] + itaconate [mitochondrion] + 4.7241e-06 prot_C5DW24 [cytoplasm] + 4.7241e-06 prot_C5DYJ8 [cytoplasm] => ADP [mitochondrion] + itaconyl-CoA [mitochondrion] + phosphate [mitochondrion]
   Genes: C5DYJ8_ZYGRC and C5DW24_ZYGRC

216. itaconate-CoA ligase (ADP-forming) (reversible) (No1) (r_0668_REVNo1)
   ADP [mitochondrion] + itaconyl-CoA [mitochondrion] + phosphate [mitochondrion] + 1.2626e-05 prot_C5DW24 [cytoplasm] + 1.2626e-05 prot_C5DYJ8 [cytoplasm] => ATP [mitochondrion] + CoA [mitochondrion] + itaconate [mitochondrion]
   Genes: C5DYJ8_ZYGRC and C5DW24_ZYGRC